Hydrolases: acting on carbon-nitrogen bonds, other than peptide bonds (EC 3.5) in the metabolic network seed_Opt158879_1 of Staphylococcus aureus (strain N315)

- Nicotinamide amidohydrolase (rxn00938): nicotinamide + H2O => nicotinate + NH4(+) [cytoplasm]. Genes: peg.1787. EC 3.5.1.19
- Thiamin hydrolase (rxn01537): 4-amino-5-hydroxymethyl-2-methylpyrimidine + H(+) + 5-(2-hydroxyethyl)-4-methylthiazole <=> thiamine + H2O [cytoplasm]. Genes: peg.1964. EC 3.5.99.2
- R04336 (rxn03012): (S)-2-amino-6-oxoheptanedioate => H(+) + (S)-2,3,4,5-tetrahydrodipicolinate + H2O [cytoplasm]. EC 3.5.99, 3.5.99.-
- Acylamide aminohydrolase (rxn03869): benzamide + H2O => benzoate + NH4(+) [cytoplasm]. Genes: peg.1904. EC 3.5.1.4
- 1-(5-phospho-D-ribosyl)-AMP 1,6-hydrolase (rxn02835): 1-(5-phospho-beta-D-ribosyl)-5-[(5-phospho-beta-D-ribosylamino)methylideneamino]imidazole-4-carboxamide <=> 1-(5-phospho-beta-D-ribosyl)-5'-AMP + H2O [cytoplasm]. Genes: peg.2552. EC 3.5.4.19
- 2-phenylacetamide amidohydrolase (rxn01843): H(+) + 2-phenylacetamide + H2O <=> NH4(+) + phenyl acetate [cytoplasm]. Genes: peg.1904. EC 3.5.1.4
- Indole-3-acetamide amidohydrolase (rxn02222): indole-3-acetamide + H2O => (indol-3-yl)acetate + NH4(+) [cytoplasm]. Genes: peg.1904. EC 3.5.1.4
- 4-Guanidinobutanamide amidohydrolase (rxn02275): 4-guanidinobutanamide + H2O => 4-guanidinobutanoate + NH4(+) [cytoplasm]. Genes: peg.1904. EC 3.5.1.4
- L-Arginine iminohydrolase (rxn00395): L-arginine + H2O => NH4(+) + L-citrulline [cytoplasm]. Genes: peg.2515. EC 3.5.3.6
- dCMP aminohydrolase (rxn01217): H(+) + dCMP + H2O => dUMP + NH4(+) [cytoplasm]. Genes: peg.1464. EC 3.5.4.12
- IMP 1,2-hydrolase (decyclizing) (rxn00832): IMP + H2O <=> 5-formamido-1-(5-phospho-D-ribosyl)imidazole-4-carboxamide [cytoplasm]. Genes: peg.953. EC 3.5.4.10, 2.1.2.3
- 5,10-Methenyltetrahydrofolate 5-hydrolase (decyclizing) (rxn01211): (6R)-10-formyltetrahydrofolate + H(+) <=> (6R)-5,10-methenyltetrahydrofolate + H2O [cytoplasm]. Genes: peg.943 or peg.1604. EC 3.5.4.9
- 2,5-Diaminopyrimidine nucleoside triphosphate mutase (rxn03421): 2,5-diamino-6-ribosylamino-4(3H)pyrimidinone 5'-triphosphate <=> 2,5-Diamino-6-(5'-triphosphoryl-3',4'-trihydroxy-2'-oxopentyl)-amino-4-oxopyrimidine [cytoplasm]. Genes: peg.538. EC 3.5.4.16
- GTP 8,9-hydrolase (rxn00302): GTP + 4 H(+) + H2O => Formamidopyrimidine nucleoside triphosphate [cytoplasm]. Genes: peg.538. EC 3.5.4.16
- formamidopyrimidine nucleoside triphosphate amidohydrolase (rxn03419): 2,5-diamino-6-ribosylamino-4(3H)pyrimidinone 5'-triphosphate + H(+) + formate <=> Formamidopyrimidine nucleoside triphosphate + H2O [cytoplasm]. Genes: peg.538. EC 3.5.4.16
- Urea amidohydrolase (rxn00101): urea + 2 H(+) + H2O => CO2 + 2 NH4(+) [cytoplasm]. Genes: peg.2163 and peg.2164 and peg.2165. EC 3.5.1.5
- 2-Amino-4-hydroxy-6-(erythro-1,2,3-trihydroxypropyl) dihydropteridine triphosphate hydrolase (rxn03174): 2,5-Diamino-6-(5'-triphosphoryl-3',4'-trihydroxy-2'-oxopentyl)-amino-4-oxopyrimidine => 7,8-Dihydroneopterin 3'-triphosphate + 3 H(+) + H2O [cytoplasm]. Genes: peg.538. EC 3.5.4.16
- D-glucosamine-6-phosphate aminohydrolase (ketol isomerizing) (rxn00552): alpha-D-glucosamine 6-phosphate + H2O => beta-D-fructose 6-phosphate + NH4(+) [cytoplasm]. Genes: peg.541. EC 3.5.99.6
- 4-imidazolone-5-propanoate amidohydrolase (rxn01642): 3-(4-oxo-4,5-dihydro-1H-imidazol-5-yl)propanoic acid + H2O => H(+) + N-formimidoyl-L-glutamate [cytoplasm]. Genes: peg.2205. EC 3.5.2.7
- GTP 7,8-8,9-dihydrolase (diphosphate-forming) (rxn00300): GTP + 3 H2O => 2,5-diamino-6-hydroxy-4-(5-phosphoribosylamino)-pyrimidine + diphosphate + 2 H(+) + formate [cytoplasm]. Genes: peg.1638. EC 3.5.4.25
- 2,5-Diamino-6-hydroxy-4-(5-phosphoribosylamino)-pyrimidine 2-aminohydrolase (rxn02475): 2,5-diamino-6-hydroxy-4-(5-phosphoribosylamino)-pyrimidine + H(+) + H2O => 5-Amino-6--5-phosphoribosylaminouracil + NH4(+) [cytoplasm]. Genes: peg.1640. EC 3.5.4.26
- GTP 7,8-8,9-dihydrolase (rxn00299): GTP + H2O => 7,8-Dihydroneopterin 3'-triphosphate + formate [cytoplasm]. Genes: peg.538. EC 3.5.4.16
- N-Acetyl-D-glucosamine-6-phosphate amidohydrolase (rxn01484): alpha-D-glucosamine 6-phosphate + acetate <=> N-acetyl-beta-D-glucosamine 6-phosphate + H2O [cytoplasm]. Genes: peg.672. EC 3.5.1.25
- Cytidine aminohydrolase (rxn01368): cytidine + H(+) + H2O => uridine + NH4(+) [cytoplasm]. Genes: peg.1443. EC 3.5.4.5
- L-Asparagine amidohydrolase (rxn00342): L-asparagine + H2O => L-aspartate + NH4(+) [cytoplasm]. Genes: peg.1355. EC 3.5.1.1, 3.4.19.5
- N2-Acetyl-L-ornithine amidohydrolase (rxn00469): acetate + L-ornithine <=> N(2)-acetyl-L-ornithine + H2O [cytoplasm]. Genes: peg.1877. EC 3.5.1.16
- N6-Acetyl-LL-2,6-diaminoheptanedioate amidohydrolase (rxn01972): N-acetyl-(2S,6S)-2,6-diaminopimelate + H2O <=> acetate + (2S,6S)-2,6-diaminopimelate [cytoplasm]. Genes: peg.1273. EC 3.5.1.47
- Agmatine amidinohydrolase (rxn00858): urea + putrescine <=> agmatine + H2O [cytoplasm]. EC 3.5.3.11
- urea-1-carboxylate amidohydrolase (rxn00002): urea-1-carboxylate + 3 H(+) + H2O => 2 CO2 + 2 NH4(+) [cytoplasm]. Genes: peg.1483 and peg.1484. EC 3.5.1.54
- Acetamide amidohydrolase (rxn00231): acetamide + H2O => acetate + NH4(+) [cytoplasm]. Genes: peg.1904. EC 3.5.1.4
- R05551 (rxn03839): acrylamide + H2O => acrylate + NH4(+) [cytoplasm]. Genes: peg.1904. EC 3.5.1.4
- L-Arginine amidinohydrolase (rxn00394): urea + L-ornithine <=> L-arginine + H2O [cytoplasm]. Genes: peg.2040. EC 3.5.3.1
- carbamate hydro-lyase (rxn05064): CO2 + NH4(+) <=> 2 H(+) + carbamate [cytoplasm]. EC 3.5.1.110, 4.2.1.104
- Deoxycytidine aminohydrolase (rxn01800): H(+) + 2'-deoxycytidine + H2O => 2'-deoxyuridine + NH4(+) [cytoplasm]. Genes: peg.1443. EC 3.5.4.5
- (S)-dihydroorotate amidohydrolase (rxn01465): (S)-dihydroorotate + H2O <=> N-carbamoyl-L-aspartate + H(+) [cytoplasm]. Genes: peg.1079. EC 3.5.2.3
- N-Formimino-L-glutamate formiminohydrolase (rxn01639): formamide + L-glutamate => N-formimidoyl-L-glutamate + H2O [cytoplasm]. Genes: peg.2209. EC 3.5.3.8
